L-arginine biosynthesis in Pseudomonas silesiensis

Class: Amino-acid biosynthesis. Proteins placed by automatic annotation (unreviewed entries).

Sub-pathway: N(2)-acetyl-L-ornithine from L-glutamate
Step 1 of 4: amino-acid N-acetyltransferase (EC 2.3.1.1). Genes: argA (PMA3_28940, A0A191Z1B0)
  L-glutamate + acetyl-CoA = N-acetyl-L-glutamate + CoA + H(+) [RHEA:24292]
Step 1 of 4: amino-acid N-acetyltransferase (EC 2.3.1.1); glutamate N-acetyltransferase (EC 2.3.1.35). Genes: argJ (PMA3_23330, A0A191YYG1)
  L-glutamate + acetyl-CoA = N-acetyl-L-glutamate + CoA + H(+) [RHEA:24292]
  N(2)-acetyl-L-ornithine + L-glutamate = N-acetyl-L-glutamate + L-ornithine [RHEA:15349]
Step 2 of 4: acetylglutamate kinase (EC 2.7.2.8). Genes: argB (PMA3_29495, A0A191Z1L5)
  N-acetyl-L-glutamate + ATP = N-acetyl-L-glutamyl 5-phosphate + ADP [RHEA:14629]
Step 3 of 4: N-acetyl-gamma-glutamyl-phosphate reductase (EC 1.2.1.38). Genes: argC (PMA3_27400, A0A191Z0J2)
  N-acetyl-L-glutamate 5-semialdehyde + phosphate + NADP(+) = N-acetyl-L-glutamyl 5-phosphate + NADPH + H(+) [RHEA:21588]
Step 4 of 4: acetylornithine transaminase (EC 2.6.1.11). Genes: argD (PMA3_05620, A0A191YPM4)
  N(2)-acetyl-L-ornithine + 2-oxoglutarate = N-acetyl-L-glutamate 5-semialdehyde + L-glutamate [RHEA:18049]

Sub-pathway: carbamoyl phosphate from bicarbonate
Step 1 of 1: carbamoyl-phosphate synthase (glutamine-hydrolyzing) (EC 6.3.5.5). Genes: carA (PMA3_25545, A0A191Z010)
  hydrogencarbonate + L-glutamine + 2 ATP + H2O = carbamoyl phosphate + L-glutamate + 2 ADP + phosphate + 2 H(+) [RHEA:18633]
  L-glutamine + H2O = L-glutamate + NH4(+) [RHEA:15889]
Step 1 of 1: carbamoyl-phosphate synthase (glutamine-hydrolyzing) (EC 6.3.5.5); carbamoyl-phosphate synthase (ammonia) (EC 6.3.4.16). Genes: carB (PMA3_25540, A0A191Z039)
  hydrogencarbonate + L-glutamine + 2 ATP + H2O = carbamoyl phosphate + L-glutamate + 2 ADP + phosphate + 2 H(+) [RHEA:18633]
  hydrogencarbonate + NH4(+) + 2 ATP = carbamoyl phosphate + 2 ADP + phosphate + 2 H(+) [RHEA:18029]

Sub-pathway: L-arginine from L-ornithine and carbamoyl phosphate
Step 2 of 3: argininosuccinate synthase (EC 6.3.4.5). Genes: argG (PMA3_23730, A0A191YZ59)
  L-citrulline + L-aspartate + ATP = 2-(N(omega)-L-arginino)succinate + AMP + diphosphate + H(+) [RHEA:10932]
Step 3 of 3: argininosuccinate lyase (EC 4.3.2.1). Genes: argH (PMA3_14780, A0A191YTZ3), argH (PMA3_29220, A0A191Z1X4)
  2-(N(omega)-L-arginino)succinate = fumarate + L-arginine [RHEA:24020]
